One subsystem of EMBL GEMs Alloactinosynnema iranicum IBRC M 10403, a genome-scale metabolic model of Alloactinosynnema iranicum IBRC M 10403: 11 reactions and 21 genes.
The model file names no subsystems; reactions are grouped by the subsystem or pathway that their identifiers have in BiGG, VMH, KEGG or MetaCyc, so a group may be only a fragment of its pathway.

reaction | equation | compartment | EC | gene rule | PMID
Oxoglutarate dehydrogenase (dihydrolipoamide S-succinyltransferase) | Coenzyme A + S Succinyldihydrolipoamide → Succinyl-CoA + Dihydrolipoamide | cytosol | 2.3.1.61 | WP_091449381.1 or WP_091450112.1 | -
Succinyl-CoA synthetase (ADP-forming) | ATP + Coenzyme A + Succinate ⇌ ADP + Phosphate + Succinyl-CoA | cytosol | 6.2.1.5 | WP_091451725.1 and WP_091451726.1 | -
Fumarate reductase | Fumarate + Menaquinol 8 → Menaquinone 8 + Succinate | cytosol | - | (WP_091449030.1 and WP_091451942.1 and WP_091451945.1 and WP_091451948.1) or (WP_091449031.1 and WP_091451942.1 and WP_091451945.1 and WP_091451948.1) or (WP_091451940.1 and WP_091451942.1 and WP_091451945.1 and WP_091451948.1) | -
Fumarate reductase | 2-Demethylmenaquinol 8 + Fumarate → 2-Demethylmenaquinone 8 + Succinate | cytosol | 1.3.99.1 | (WP_091449030.1 and WP_091451942.1 and WP_091451945.1 and WP_091451948.1) or (WP_091449031.1 and WP_091451942.1 and WP_091451945.1 and WP_091451948.1) or (WP_091451940.1 and WP_091451942.1 and WP_091451945.1 and WP_091451948.1) | -
Fumarase | Fumarate + H2O ⇌ L-Malate | cytosol | 4.2.1.2 | WP_091448991.1 or WP_091450676.1 | -
Malate dehydrogenase | L-Malate + Nicotinamide adenine dinucleotide ⇌ H+ + Nicotinamide adenine dinucleotide - reduced + Oxaloacetate | cytosol | 1.1.1.37 | WP_091449217.1 or WP_091449524.1 or WP_091451769.1 | -
Citrate synthase | Acetyl-CoA + H2O + Oxaloacetate → Citrate + Coenzyme A + H+ | cytosol | 2.3.3.3 | WP_091452827.1 or WP_091452858.1 | -
Aconitase | Citrate ⇌ Isocitrate | cytosol | 4.2.1.3 | WP_091447563.1 | -
Isocitrate dehydrogenase (NADP) | Isocitrate + Nicotinamide adenine dinucleotide phosphate ⇌ 2-Oxoglutarate + CO2 + Nicotinamide adenine dinucleotide phosphate - reduced | cytosol | 1.1.1.42 | WP_091451795.1 | -
2 oxoglutarate decarboxylase | 2-Oxoglutarate + H+ → CO2 + Succinic semialdehyde | cytosol | 4.1.1.71 | WP_091452378.1 | -
Succinate dehydrogenase | Flavin adenine dinucleotide reduced + Fumarate → Flavin adenine dinucleotide oxidized + Succinate | cytosol | 1.3.5.1 | WP_091447664.1 or (WP_091449030.1 and WP_091451942.1 and WP_091451945.1 and WP_091451948.1) or (WP_091449031.1 and WP_091451942.1 and WP_091451945.1 and WP_091451948.1) or (WP_091451940.1 and WP_091451942.1 and WP_091451945.1 and WP_091451948.1) | -

Subsystem: Citric Acid Cycle